Organism: Kangsaoukella pontilimi. Proteins placed by automatic annotation (unreviewed entries).

Sub-pathway: sirohydrochlorin from precorrin-2
Step 1 of 1: precorrin-2 dehydrogenase (EC 1.3.1.76). Genes: cobA (GQ651_07530, A0A7C9MA22)
  precorrin-2 + NAD(+) = sirohydrochlorin + NADH + 2 H(+) [RHEA:15613]

Not placed at a step:
Other members. Genes: cobA (GQ651_14540, A0A7C9IRR9)

Pathway: siroheme biosynthesis (porphyrin-containing compound metabolism) in Kangsaoukella pontilimi.
